Pathway: Lysine degradation - Parus major (Great Tit)
KEGG pathway pmaj00310
Organism: Parus major (Great Tit) (Eukaryotes > Animals > Birds > Passeriformes)
Projected from a reference pathway through KEGG orthologs, so not all of it need apply to this organism.
Class: Metabolism > Amino acid metabolism

## Lysine degradation, lysine => saccharopine => acetoacetyl-CoA (module M00032, complete in this genome)
(1) L-Lysine => N6-(L-1,3-Dicarboxypropyl)-L-lysine. N6-(L-1,3-Dicarboxypropyl)-L-lysine + NADP+ + H2O <=> L-Lysine + 2-Oxoglutarate + NADPH + H+ (R00716, EC 1.5.1.8). Catalysed by alpha-aminoadipic semialdehyde synthase: AASS (107204864).
(2) N6-(L-1,3-Dicarboxypropyl)-L-lysine <=> L-2-Aminoadipate 6-semialdehyde. N6-(L-1,3-Dicarboxypropyl)-L-lysine + NAD+ + H2O <=> L-Glutamate + L-2-Aminoadipate 6-semialdehyde + NADH + H+ (R02313, EC 1.5.1.9). Catalysed by alpha-aminoadipic semialdehyde synthase: AASS.
(3) L-2-Aminoadipate 6-semialdehyde => L-2-Aminoadipate. L-2-Aminoadipate 6-semialdehyde + NAD+ + H2O <=> L-2-Aminoadipate + NADH + H+ (R03102, EC 1.2.1.31). Catalysed by aldehyde dehydrogenase family 7 member A1: ALDH7A1 (107198296). Alternatively: L-2-Aminoadipate 6-semialdehyde + NADP+ + H2O <=> L-2-Aminoadipate + NADPH + H+ (R03103, EC 1.2.1.31). Catalysed by aldehyde dehydrogenase family 7 member A1: ALDH7A1.
(4) L-2-Aminoadipate <=> 2-Oxoadipate. L-2-Aminoadipate + 2-Oxoglutarate <=> 2-Oxoadipate + L-Glutamate (R01939, EC 2.6.1.39). Catalysed by kynurenine/2-aminoadipate aminotransferase: AADAT (107203407).
(5) 2-Oxoadipate + Enzyme N6-(lipoyl)lysine => [Dihydrolipoyllysine-residue succinyltransferase] S-glutaryldihydrolipoyllysine. 2-Oxoadipate + Enzyme N6-(lipoyl)lysine <=> [Dihydrolipoyllysine-residue succinyltransferase] S-glutaryldihydrolipoyllysine + CO2 (R01940, EC 1.2.4.-). Catalysed by 2-oxoadipate dehydrogenase E1 component: DHTKD1 (107204632). Alternatively: 2-Oxoadipate + Thiamin diphosphate <=> 4-Carboxy-1-hydroxybutyryl-ThPP + CO2 (R13166, EC 1.2.4.-). Catalysed by 2-oxoadipate dehydrogenase E1 component: DHTKD1. Then: 4-Carboxy-1-hydroxybutyryl-ThPP + Enzyme N6-(lipoyl)lysine <=> [Dihydrolipoyllysine-residue succinyltransferase] S-glutaryldihydrolipoyllysine + Thiamin diphosphate (R13167, EC 1.2.4.-). Catalysed by 2-oxoadipate dehydrogenase E1 component: DHTKD1.
(6) [Dihydrolipoyllysine-residue succinyltransferase] S-glutaryldihydrolipoyllysine => Glutaryl-CoA. Glutaryl-CoA + Enzyme N6-(dihydrolipoyl)lysine <=> CoA + [Dihydrolipoyllysine-residue succinyltransferase] S-glutaryldihydrolipoyllysine (R02571, EC 2.3.1.61). Catalysed by 2-oxoglutarate dehydrogenase E2 component (dihydrolipoamide succinyltransferase): DLST (107206014).
  Alternative to steps 5-6: 2-Oxoadipate => Glutaryl-CoA. 2-Oxoadipate + CoA + NAD+ <=> Glutaryl-CoA + CO2 + NADH + H+ (R01933, EC 1.2.1.-). Catalysed by dihydrolipoyl dehydrogenase: DLD (107205034); 2-oxoglutarate dehydrogenase E2 component (dihydrolipoamide succinyltransferase): DLST; 2-oxoadipate dehydrogenase E1 component: DHTKD1.
(7) New starting compound: Enzyme N6-(dihydrolipoyl)lysine => Enzyme N6-(lipoyl)lysine. Enzyme N6-(dihydrolipoyl)lysine + NAD+ <=> Enzyme N6-(lipoyl)lysine + NADH + H+ (R07618, EC 1.8.1.4). Catalysed by dihydrolipoyl dehydrogenase: DLD.
(8) From the product of step 6: Glutaryl-CoA => Crotonoyl-CoA. Glutaryl-CoA + Electron-transferring flavoprotein <=> Crotonoyl-CoA + Reduced electron-transferring flavoprotein + CO2 (R02488, EC 1.3.8.6). Catalysed by glutaryl-CoA dehydrogenase: GCDH (107199295).
(9) Crotonoyl-CoA => (S)-3-Hydroxybutanoyl-CoA. (S)-3-Hydroxybutanoyl-CoA <=> Crotonoyl-CoA + H2O (R03026, EC 4.2.1.17). Catalysed by enoyl-CoA hydratase: ECHS1 (107206554); enoyl-CoA hydratase / 3-hydroxyacyl-CoA dehydrogenase / 3,2-trans-enoyl-CoA isomerase: EHHADH (107208675); enoyl-CoA hydratase / long-chain 3-hydroxyacyl-CoA dehydrogenase: HADHA (107198787).
(10) (S)-3-Hydroxybutanoyl-CoA <=> Acetoacetyl-CoA. (S)-3-Hydroxybutanoyl-CoA + NAD+ <=> Acetoacetyl-CoA + NADH + H+ (R01975, EC 1.1.1.35). Catalysed by 3-hydroxyacyl-CoA dehydrogenase: HADH (107203268); enoyl-CoA hydratase / 3-hydroxyacyl-CoA dehydrogenase / 3,2-trans-enoyl-CoA isomerase: EHHADH.

## Further reactions
  Acetoacetyl-CoA => Acetyl-CoA. 2 Acetyl-CoA <=> CoA + Acetoacetyl-CoA (R00238, EC 2.3.1.9). Catalysed by acetyl-CoA C-acetyltransferase: ACAT1 (107201710), ACAT2 (107201943).
  L-Pipecolate => (S)-2,3,4,5-Tetrahydropyridine-2-carboxylate. L-Pipecolate + Oxygen <=> (S)-2,3,4,5-Tetrahydropyridine-2-carboxylate + Hydrogen peroxide (R02204, EC 1.5.3.7). Catalysed by sarcosine oxidase / L-pipecolate oxidase: PIPOX (107212903).
  Protein lysine => Procollagen 5-hydroxy-L-lysine. Protein lysine + 2-Oxoglutarate + Oxygen <=> Procollagen 5-hydroxy-L-lysine + Succinate + CO2 (R03376, EC 1.14.11.4). Catalysed by procollagen-lysine,2-oxoglutarate 5-dioxygenase 1: PLOD1 (107213713); procollagen-lysine,2-oxoglutarate 5-dioxygenase 2: PLOD2 (107208890).
  Procollagen 5-hydroxy-L-lysine => 5-(D-Galactosyloxy)-L-lysine-procollagen. UDP-alpha-D-galactose + Procollagen 5-hydroxy-L-lysine <=> UDP + 5-(D-Galactosyloxy)-L-lysine-procollagen (R03380, EC 2.4.1.50). Catalysed by collagen beta-1,O-galactosyltransferase: COLGALT2 (107207923).
  L-Hydroxylysine => 5-Phosphooxy-L-lysine. GTP + L-Hydroxylysine <=> GDP + 5-Phosphooxy-L-lysine (R03378, EC 2.7.1.81). Catalysed by hydroxylysine kinase: HYKK (107209498).
  5-Phosphooxy-L-lysine => L-2-Aminoadipate 6-semialdehyde. 5-Phosphooxy-L-lysine + H2O <=> L-2-Aminoadipate 6-semialdehyde + Ammonia + Orthophosphate (R10270, EC 4.2.3.134). Catalysed by 5-phosphonooxy-L-lysine phospho-lyase: PHYKPL (107210644).
  Protein lysine => Protein N6-methyl-L-lysine. Protein lysine + S-Adenosyl-L-methionine <=> Protein N6-methyl-L-lysine + S-Adenosyl-L-homocysteine (R03875, EC 2.1.1.354, 2.1.1.355, 2.1.1.356, 2.1.1.357, 2.1.1.359, 2.1.1.360, 2.1.1.361, 2.1.1.364, 2.1.1.367, 2.1.1.370, 2.1.1.371, 2.1.1.60). Catalysed by [histone H3]-lysine9 N-methyltransferase (ecotropic virus integration site 1 protein): MECOM (107208729); [histone H3]-lysine4 N-trimethyltransferase ASH1L: ASH1L (107214568); [histone H3]-lysine4 N-trimethyltransferase MLL1: KMT2A (107214385); [histone H3]-lysine4 N-trimethyltransferase MLL2: KMT2D (107198594); [histone H3]-lysine4 N-trimethyltransferase MLL3: KMT2C (107216349); [histone H3]-lysine4 N-trimethyltransferase MLL5: KMT2E (107204272); [histone H3]-lysine9 N-trimethyltransferase SUV39H: SUV39H2 (107204624); [histone H3]-lysine9 N-trimethyltransferase EHMT: EHMT1 (107212039); [histone H3]-lysine4 N-trimethyltransferase SETD1: SETD1B (107211664); [histone H3]-lysine36 N-trimethyltransferase: SETD2 (107215411); [histone H3]-lysine36 N-dimethyltransferase NSD2: NSD2 (107202885); [histone H3]-lysine4 N-dimethyltransferase / [histone H3]-lysine27 N-dimethyltransferase: NSD3 (107213840); [histone H3]-lysine4/36 N-trimethyltransferase SMYD: SMYD2 (107202071), SMYD3 (107202430), SMYD1 (107203527); [histone H3]-lysine79 N-trimethyltransferase: DOT1L (107215544); [histone H4]-lysine20 N-methyltransferase SETD8: KMT5A (107211636); [histone H3]-lysine27 N-trimethyltransferase EZH2: EZH2 (107200653); [histone H3]-lysine4 N-methyltransferase: SETD7 (107203381); [histone H3]-lysine9 N-trimethyltransferase PRDM2: PRDM2 (107213672); [histone H3]-lysine36 N-dimethyltransferase SETMAR: 107210432; [histone H3]-lysine36 N-dimethyltransferase NSD1: NSD1 (107210674); [histone H3]-lysine27 N-trimethyltransferase EZH1: EZH1 (107215126); [histone H3]-lysine9 N-trimethyltransferase SETDB2: 107211503; calmodulin-lysine N-methyltransferase: CAMKMT (107201701); [histone H4]-lysine20 N-methyltransferase PRDM6: PRDM6 (107216286); [histone H3]-lysine9 N-methyltransferase: PRDM16 (107213569).
  Protein N6-methyl-L-lysine => Protein N6,N6-dimethyl-L-lysine. S-Adenosyl-L-methionine + Protein N6-methyl-L-lysine <=> S-Adenosyl-L-homocysteine + Protein N6,N6-dimethyl-L-lysine (R04866, EC 2.1.1.354, 2.1.1.355, 2.1.1.356, 2.1.1.357, 2.1.1.359, 2.1.1.360, 2.1.1.362, 2.1.1.370, 2.1.1.371, 2.1.1.60). Catalysed by [histone H3]-lysine4 N-trimethyltransferase ASH1L: ASH1L; [histone H3]-lysine4 N-trimethyltransferase MLL1: KMT2A; [histone H3]-lysine4 N-trimethyltransferase MLL2: KMT2D; [histone H3]-lysine4 N-trimethyltransferase MLL3: KMT2C; [histone H3]-lysine4 N-trimethyltransferase MLL5: KMT2E; [histone H3]-lysine9 N-trimethyltransferase SUV39H: SUV39H2; [histone H3]-lysine9 N-trimethyltransferase EHMT: EHMT1; [histone H3]-lysine4 N-trimethyltransferase SETD1: SETD1B; [histone H3]-lysine36 N-trimethyltransferase: SETD2; [histone H3]-lysine36 N-dimethyltransferase NSD2: NSD2; [histone H3]-lysine4 N-dimethyltransferase / [histone H3]-lysine27 N-dimethyltransferase: NSD3; [histone H3]-lysine4/36 N-trimethyltransferase SMYD: SMYD2, SMYD3, SMYD1; [histone H3]-lysine79 N-trimethyltransferase: DOT1L; [histone H4]-N-methyl-L-lysine20 N-methyltransferase: KMT5B (107205911); [histone H3]-lysine27 N-trimethyltransferase EZH2: EZH2; [histone H3]-lysine9 N-trimethyltransferase PRDM2: PRDM2; [histone H3]-lysine36 N-dimethyltransferase SETMAR: 107210432; [histone H3]-lysine36 N-dimethyltransferase NSD1: NSD1; [histone H3]-lysine27 N-trimethyltransferase EZH1: EZH1; [histone H3]-lysine9 N-trimethyltransferase SETDB2: 107211503; calmodulin-lysine N-methyltransferase: CAMKMT.
  Protein N6,N6-dimethyl-L-lysine => Protein N6,N6,N6-trimethyl-L-lysine. S-Adenosyl-L-methionine + Protein N6,N6-dimethyl-L-lysine <=> S-Adenosyl-L-homocysteine + Protein N6,N6,N6-trimethyl-L-lysine (R04867, EC 2.1.1.354, 2.1.1.355, 2.1.1.356, 2.1.1.359, 2.1.1.360, 2.1.1.366, 2.1.1.60). Catalysed by [histone H3]-lysine4 N-trimethyltransferase ASH1L: ASH1L; [histone H3]-lysine4 N-trimethyltransferase MLL1: KMT2A; [histone H3]-lysine4 N-trimethyltransferase MLL2: KMT2D; [histone H3]-lysine4 N-trimethyltransferase MLL3: KMT2C; [histone H3]-lysine4 N-trimethyltransferase MLL5: KMT2E; [histone H3]-lysine9 N-trimethyltransferase SUV39H: SUV39H2; [histone H3]-lysine9 N-trimethyltransferase EHMT: EHMT1; [histone H3]-N6,N6-dimethyl-lysine9 N-methyltransferase: SETDB1 (107214655); [histone H3]-lysine4 N-trimethyltransferase SETD1: SETD1B; [histone H3]-lysine36 N-trimethyltransferase: SETD2; [histone H3]-lysine36 N-dimethyltransferase NSD2: NSD2; [histone H3]-lysine4 N-dimethyltransferase / [histone H3]-lysine27 N-dimethyltransferase: NSD3; [histone H3]-lysine4/36 N-trimethyltransferase SMYD: SMYD2, SMYD3, SMYD1; [histone H3]-lysine79 N-trimethyltransferase: DOT1L; [histone H3]-lysine27 N-trimethyltransferase EZH2: EZH2; [histone H3]-lysine9 N-trimethyltransferase PRDM2: PRDM2; [histone H3]-lysine36 N-dimethyltransferase NSD1: NSD1; [histone H3]-lysine27 N-trimethyltransferase EZH1: EZH1; [histone H3]-lysine9 N-trimethyltransferase SETDB2: 107211503; calmodulin-lysine N-methyltransferase: CAMKMT.
  N6,N6,N6-Trimethyl-L-lysine => (3S)-3-Hydroxy-N6,N6,N6-trimethyl-L-lysine. N6,N6,N6-Trimethyl-L-lysine + 2-Oxoglutarate + Oxygen <=> (3S)-3-Hydroxy-N6,N6,N6-trimethyl-L-lysine + Succinate + CO2 (R03451, EC 1.14.11.8). Catalysed by trimethyllysine dioxygenase: TMLHE (107204076).
  4-Trimethylammoniobutanal => 4-Trimethylammoniobutanoate. 4-Trimethylammoniobutanal + NAD+ + H2O <=> 4-Trimethylammoniobutanoate + NADH + H+ (R03283, EC 1.2.1.3, 1.2.1.47). Catalysed by aldehyde dehydrogenase (NAD+): ALDH16A1 (107199053), ALDH2 (107211700), ALDH3A2 (107212967); aldehyde dehydrogenase family 9 member A1: ALDH9A1 (107208324); aldehyde dehydrogenase family 7 member A1: ALDH7A1.
  4-Trimethylammoniobutanoate => Carnitine. 4-Trimethylammoniobutanoate + 2-Oxoglutarate + Oxygen <=> Carnitine + Succinate + CO2 (R02397, EC 1.14.11.1). Catalysed by gamma-butyrobetaine dioxygenase: BBOX1 (107206111).

## Compounds on the reference map, across all species
Acetyl-CoA; 2-Oxoglutarate; Glycine; Succinate; L-Lysine; Thiamin diphosphate; Butanoyl-CoA; Acetoacetate; 2-Oxoadipate; Acetoacetyl-CoA; L-Pipecolate; 5-Aminopentanoate; N6-(L-1,3-Dicarboxypropyl)-L-lysine; (S)-2,3,4,5-Tetrahydropyridine-2-carboxylate; Carnitine; Glutarate; Glutaryl-CoA; D-Lysine; Crotonoyl-CoA; L-2-Aminoadipate; 5-Aminopentanamide; (R)-2-Hydroxyglutarate; (3S)-3,6-Diaminohexanoate; (S)-3-Hydroxybutanoyl-CoA; 4-Trimethylammoniobutanal; 4-Trimethylammoniobutanoate; (3S,5S)-3,5-Diaminohexanoate; Procollagen 5-hydroxy-L-lysine; (3S)-3-Hydroxy-N6,N6,N6-trimethyl-L-lysine; Cadaverine; Protein lysine; N6-Acetyl-L-lysine; 5-Acetamidopentanoate; (S)-2-Hydroxyglutarate; 6-Amino-2-oxohexanoate; 5-Oxopentanoate; 5-Phosphooxy-L-lysine; (S)-5-Amino-3-oxohexanoic acid; N6,N6,N6-Trimethyl-L-lysine; D-Lysopine; L-2-Aminoadipate 6-semialdehyde; Delta1-Piperideine-2-carboxylate; 5-(D-Galactosyloxy)-L-lysine-procollagen; (2R,5S)-2,5-Diaminohexanoate; L-3-Aminobutyryl-CoA; Protein N6-methyl-L-lysine; Protein N6,N6-dimethyl-L-lysine; Protein N6,N6,N6-trimethyl-L-lysine; 6-Acetamido-2-oxohexanoate; 2-Amino-5-oxohexanoate; [Dihydrolipoyllysine-residue succinyltransferase] S-glutaryldihydrolipoyllysine; 5-Aminopentanal; Enzyme N6-(lipoyl)lysine; Enzyme N6-(dihydrolipoyl)lysine; L-Hydroxylysine; 4-Carboxy-1-hydroxybutyryl-ThPP

## Modules complete in this genome
  Lysine degradation, lysine => saccharopine => acetoacetyl-CoA (M00032)

## Related pathways
  Citrate cycle (TCA cycle); Biotin metabolism
